MapMan bin: Secondary metabolism > terpenoids > cycloartenol biosynthesis > squalene synthase
Species: Beta vulgaris subsp. vulgaris
Database: MapMan bin assignment (MapMan store resource 534)
Identifier: 9.1.5.1
Parent bin: Secondary metabolism > terpenoids > cycloartenol biosynthesis

Genes assigned to this bin (2):
- bv9_216610_mruj
- bv9_216620_hxwj
